Organism: Glarea lozoyensis 74030. Proteins placed by automatic annotation (unreviewed entries).

Sub-pathway: myo-inositol from D-glucose 6-phosphate
Step 1 of 2: inositol-3-phosphate synthase (EC 5.5.1.4). Genes: M7I_3817 (H0EMI0)
  D-glucose 6-phosphate = 1D-myo-inositol 3-phosphate [RHEA:10716]
Step 2 of 2: inositol-phosphate phosphatase (EC 3.1.3.25). Genes: M7I_6756 (H0EVF8)
  a myo-inositol phosphate + H2O = myo-inositol + phosphate [RHEA:24056]

Pathway: myo-inositol biosynthesis (polyol metabolism) in Glarea lozoyensis 74030.
